A KEGG organism pathway
Organism: Vulpes lagopus (Arctic fox) (Eukaryotes > Animals > Mammals > Carnivora)
Derived from the reference map by orthology, which does not show that the pathway is active here.

Reaction sequence 1:
Step 1: L-Lysine => N6-(L-1,3-Dicarboxypropyl)-L-lysine. N6-(L-1,3-Dicarboxypropyl)-L-lysine + NADP+ + H2O <=> L-Lysine + 2-Oxoglutarate + NADPH + H+ (R00716, EC 1.5.1.8). Catalysed by alpha-aminoadipic semialdehyde synthase: AASS (121474769).
Step 2: N6-(L-1,3-Dicarboxypropyl)-L-lysine <=> L-2-Aminoadipate 6-semialdehyde. N6-(L-1,3-Dicarboxypropyl)-L-lysine + NAD+ + H2O <=> L-Glutamate + L-2-Aminoadipate 6-semialdehyde + NADH + H+ (R02313, EC 1.5.1.9). Catalysed by alpha-aminoadipic semialdehyde synthase: AASS.
Step 3: L-2-Aminoadipate 6-semialdehyde => L-2-Aminoadipate. L-2-Aminoadipate 6-semialdehyde + NAD+ + H2O <=> L-2-Aminoadipate + NADH + H+ (R03102, EC 1.2.1.31). Catalysed by aldehyde dehydrogenase family 7 member A1: ALDH7A1 (121494986). Alternatively: L-2-Aminoadipate 6-semialdehyde + NADP+ + H2O <=> L-2-Aminoadipate + NADPH + H+ (R03103, EC 1.2.1.31). Catalysed by aldehyde dehydrogenase family 7 member A1: ALDH7A1.
Step 4: L-2-Aminoadipate <=> 2-Oxoadipate. L-2-Aminoadipate + 2-Oxoglutarate <=> 2-Oxoadipate + L-Glutamate (R01939, EC 2.6.1.39). Catalysed by kynurenine/2-aminoadipate aminotransferase: AADAT (121497055).
Step 5: 2-Oxoadipate + Enzyme N6-(lipoyl)lysine => [Dihydrolipoyllysine-residue succinyltransferase] S-glutaryldihydrolipoyllysine. 2-Oxoadipate + Enzyme N6-(lipoyl)lysine <=> [Dihydrolipoyllysine-residue succinyltransferase] S-glutaryldihydrolipoyllysine + CO2 (R01940, EC 1.2.4.-). Catalysed by 2-oxoadipate dehydrogenase E1 component: DHTKD1 (121497342). Alternatively: 2-Oxoadipate + Thiamin diphosphate <=> 4-Carboxy-1-hydroxybutyryl-ThPP + CO2 (R13166, EC 1.2.4.-). Catalysed by 2-oxoadipate dehydrogenase E1 component: DHTKD1. Then: 4-Carboxy-1-hydroxybutyryl-ThPP + Enzyme N6-(lipoyl)lysine <=> [Dihydrolipoyllysine-residue succinyltransferase] S-glutaryldihydrolipoyllysine + Thiamin diphosphate (R13167, EC 1.2.4.-). Catalysed by 2-oxoadipate dehydrogenase E1 component: DHTKD1.
Step 6: [Dihydrolipoyllysine-residue succinyltransferase] S-glutaryldihydrolipoyllysine => Glutaryl-CoA. Glutaryl-CoA + Enzyme N6-(dihydrolipoyl)lysine <=> CoA + [Dihydrolipoyllysine-residue succinyltransferase] S-glutaryldihydrolipoyllysine (R02571, EC 2.3.1.61). Catalysed by 2-oxoglutarate dehydrogenase E2 component (dihydrolipoamide succinyltransferase): DLST (121493341).
Alternative to steps 5-6: 2-Oxoadipate => Glutaryl-CoA. 2-Oxoadipate + CoA + NAD+ <=> Glutaryl-CoA + CO2 + NADH + H+ (R01933, EC 1.2.1.-). Catalysed by dihydrolipoyl dehydrogenase: DLD (121471968); 2-oxoglutarate dehydrogenase E2 component (dihydrolipoamide succinyltransferase): DLST; 2-oxoadipate dehydrogenase E1 component: DHTKD1.
Step 7: New starting compound: Enzyme N6-(dihydrolipoyl)lysine => Enzyme N6-(lipoyl)lysine. Enzyme N6-(dihydrolipoyl)lysine + NAD+ <=> Enzyme N6-(lipoyl)lysine + NADH + H+ (R07618, EC 1.8.1.4). Catalysed by dihydrolipoyl dehydrogenase: DLD.
Step 8: From the product of step 6: Glutaryl-CoA => Crotonoyl-CoA. Glutaryl-CoA + Electron-transferring flavoprotein <=> Crotonoyl-CoA + Reduced electron-transferring flavoprotein + CO2 (R02488, EC 1.3.8.6). Catalysed by glutaryl-CoA dehydrogenase: GCDH (121496083).
Step 9: Crotonoyl-CoA => (S)-3-Hydroxybutanoyl-CoA. (S)-3-Hydroxybutanoyl-CoA <=> Crotonoyl-CoA + H2O (R03026, EC 4.2.1.17). Catalysed by enoyl-CoA hydratase: ECHS1 (121484369); enoyl-CoA hydratase / 3-hydroxyacyl-CoA dehydrogenase / 3,2-trans-enoyl-CoA isomerase: EHHADH (121477417); enoyl-CoA hydratase / long-chain 3-hydroxyacyl-CoA dehydrogenase: HADHA (121490718).
Step 10: (S)-3-Hydroxybutanoyl-CoA <=> Acetoacetyl-CoA. (S)-3-Hydroxybutanoyl-CoA + NAD+ <=> Acetoacetyl-CoA + NADH + H+ (R01975, EC 1.1.1.35). Catalysed by 3-hydroxyacyl-CoA dehydrogenase: HADH (121493114); enoyl-CoA hydratase / 3-hydroxyacyl-CoA dehydrogenase / 3,2-trans-enoyl-CoA isomerase: EHHADH.

Further reactions:
Acetoacetyl-CoA => Acetyl-CoA. 2 Acetyl-CoA <=> CoA + Acetoacetyl-CoA (R00238, EC 2.3.1.9). Catalysed by acetyl-CoA C-acetyltransferase: ACAT2 (121484079), ACAT1 (121499983).
L-Pipecolate => (S)-2,3,4,5-Tetrahydropyridine-2-carboxylate. L-Pipecolate + Oxygen <=> (S)-2,3,4,5-Tetrahydropyridine-2-carboxylate + Hydrogen peroxide (R02204, EC 1.5.3.7). Catalysed by sarcosine oxidase / L-pipecolate oxidase: PIPOX (121473088).
Protein lysine => Procollagen 5-hydroxy-L-lysine. Protein lysine + 2-Oxoglutarate + Oxygen <=> Procollagen 5-hydroxy-L-lysine + Succinate + CO2 (R03376, EC 1.14.11.4). Catalysed by procollagen-lysine,2-oxoglutarate 5-dioxygenase 1: PLOD1 (121497392); procollagen-lysine,2-oxoglutarate 5-dioxygenase 2: PLOD2 (121478829); lysyl hydroxylase/galactosyltransferase/glucosyltransferase: PLOD3 (121487921).
Procollagen 5-hydroxy-L-lysine => 5-(D-Galactosyloxy)-L-lysine-procollagen. UDP-alpha-D-galactose + Procollagen 5-hydroxy-L-lysine <=> UDP + 5-(D-Galactosyloxy)-L-lysine-procollagen (R03380, EC 2.4.1.50). Catalysed by collagen beta-1,O-galactosyltransferase: COLGALT2 (121491084), COLGALT1 (121495680); lysyl hydroxylase/galactosyltransferase/glucosyltransferase: PLOD3.
L-Hydroxylysine => 5-Phosphooxy-L-lysine. GTP + L-Hydroxylysine <=> GDP + 5-Phosphooxy-L-lysine (R03378, EC 2.7.1.81). Catalysed by hydroxylysine kinase: HYKK (121483897).
5-Phosphooxy-L-lysine => L-2-Aminoadipate 6-semialdehyde. 5-Phosphooxy-L-lysine + H2O <=> L-2-Aminoadipate 6-semialdehyde + Ammonia + Orthophosphate (R10270, EC 4.2.3.134). Catalysed by 5-phosphonooxy-L-lysine phospho-lyase: PHYKPL (121494744).
Protein lysine => Protein N6-methyl-L-lysine. Protein lysine + S-Adenosyl-L-methionine <=> Protein N6-methyl-L-lysine + S-Adenosyl-L-homocysteine (R03875, EC 2.1.1.354, 2.1.1.355, 2.1.1.356, 2.1.1.357, 2.1.1.359, 2.1.1.360, 2.1.1.361, 2.1.1.364, 2.1.1.367, 2.1.1.370, 2.1.1.371, 2.1.1.60). Catalysed by [histone H3]-lysine9 N-methyltransferase (ecotropic virus integration site 1 protein): MECOM (121477369); [histone H3]-lysine4 N-trimethyltransferase ASH1L: ASH1L (121485278); [histone H3]-lysine4 N-trimethyltransferase MLL1: KMT2A (121499474); [histone H3]-lysine4 N-trimethyltransferase MLL2: KMT2D (121480058); [histone H3]-lysine4 N-trimethyltransferase MLL3: KMT2C (121489565); [histone H3]-lysine4 N-trimethyltransferase MLL5: KMT2E (121471496); [histone H3]-lysine9 N-trimethyltransferase SUV39H: SUV39H1 (121482956), SUV39H2 (121497217); [histone H3]-lysine9 N-trimethyltransferase EHMT: EHMT1 (121472597), EHMT2 (121500746); [histone H3]-lysine4 N-trimethyltransferase SETD1: SETD1B (121475438), SETD1A (121487211); [histone H3]-lysine36 N-trimethyltransferase: SETD2 (121494650); [histone H3]-lysine36 N-dimethyltransferase NSD2: NSD2 (121489149); [histone H3]-lysine4 N-dimethyltransferase / [histone H3]-lysine27 N-dimethyltransferase: NSD3 (121489603); [histone H3]-lysine4/36 N-trimethyltransferase SMYD: SMYD3 (121489219), SMYD1 (121491240), SMYD2 (121495816); [histone H3]-lysine79 N-trimethyltransferase: DOT1L (121495589); [histone H3]-lysine27 N-trimethyltransferase EZH2: EZH2 (121489952); [histone H3]-lysine4 N-methyltransferase: SETD7 (121493076); [histone H3]-lysine9 N-trimethyltransferase PRDM2: PRDM2 (121497868); [histone H3]-lysine36 N-dimethyltransferase SETMAR: 121496286; [histone H3]-lysine4 N-trimethyltransferase MLL4: KMT2B (121484255); [histone H3]-lysine36 N-dimethyltransferase NSD1: NSD1 (121487862); [histone H3]-lysine27 N-trimethyltransferase EZH1: EZH1 (121473241); calmodulin-lysine N-methyltransferase: CAMKMT (121490745); [histone H4]-lysine20 N-methyltransferase PRDM6: PRDM6 (121494210); [histone H3]-lysine9 N-methyltransferase: PRDM16 (121499519).
Protein N6-methyl-L-lysine => Protein N6,N6-dimethyl-L-lysine. S-Adenosyl-L-methionine + Protein N6-methyl-L-lysine <=> S-Adenosyl-L-homocysteine + Protein N6,N6-dimethyl-L-lysine (R04866, EC 2.1.1.354, 2.1.1.355, 2.1.1.356, 2.1.1.357, 2.1.1.359, 2.1.1.360, 2.1.1.362, 2.1.1.370, 2.1.1.371, 2.1.1.60). Catalysed by [histone H3]-lysine4 N-trimethyltransferase ASH1L: ASH1L; [histone H3]-lysine4 N-trimethyltransferase MLL1: KMT2A; [histone H3]-lysine4 N-trimethyltransferase MLL2: KMT2D; [histone H3]-lysine4 N-trimethyltransferase MLL3: KMT2C; [histone H3]-lysine4 N-trimethyltransferase MLL5: KMT2E; [histone H3]-lysine9 N-trimethyltransferase SUV39H: SUV39H1, SUV39H2; [histone H3]-lysine9 N-trimethyltransferase EHMT: EHMT1, EHMT2; [histone H3]-lysine4 N-trimethyltransferase SETD1: SETD1B, SETD1A; [histone H3]-lysine36 N-trimethyltransferase: SETD2; [histone H3]-lysine36 N-dimethyltransferase NSD2: NSD2; [histone H3]-lysine4 N-dimethyltransferase / [histone H3]-lysine27 N-dimethyltransferase: NSD3; [histone H3]-lysine4/36 N-trimethyltransferase SMYD: SMYD3, SMYD1, SMYD2; [histone H3]-lysine79 N-trimethyltransferase: DOT1L; [histone H4]-N-methyl-L-lysine20 N-methyltransferase: KMT5C (121485831), KMT5B (121501552); [histone H3]-lysine27 N-trimethyltransferase EZH2: EZH2; [histone H3]-lysine9 N-trimethyltransferase PRDM2: PRDM2; [histone H3]-lysine36 N-dimethyltransferase SETMAR: 121496286; [histone H3]-lysine4 N-trimethyltransferase MLL4: KMT2B; [histone H3]-lysine36 N-dimethyltransferase NSD1: NSD1; [histone H3]-lysine27 N-trimethyltransferase EZH1: EZH1; calmodulin-lysine N-methyltransferase: CAMKMT.
Protein N6,N6-dimethyl-L-lysine => Protein N6,N6,N6-trimethyl-L-lysine. S-Adenosyl-L-methionine + Protein N6,N6-dimethyl-L-lysine <=> S-Adenosyl-L-homocysteine + Protein N6,N6,N6-trimethyl-L-lysine (R04867, EC 2.1.1.354, 2.1.1.355, 2.1.1.356, 2.1.1.359, 2.1.1.360, 2.1.1.366, 2.1.1.60). Catalysed by [histone H3]-lysine4 N-trimethyltransferase ASH1L: ASH1L; [histone H3]-lysine4 N-trimethyltransferase MLL1: KMT2A; [histone H3]-lysine4 N-trimethyltransferase MLL2: KMT2D; [histone H3]-lysine4 N-trimethyltransferase MLL3: KMT2C; [histone H3]-lysine4 N-trimethyltransferase MLL5: KMT2E; [histone H3]-lysine9 N-trimethyltransferase SUV39H: SUV39H1, SUV39H2; [histone H3]-lysine9 N-trimethyltransferase EHMT: EHMT1, EHMT2; [histone H3]-N6,N6-dimethyl-lysine9 N-methyltransferase: SETDB1 (121490848); [histone H3]-lysine4 N-trimethyltransferase SETD1: SETD1B, SETD1A; [histone H3]-lysine36 N-trimethyltransferase: SETD2; [histone H3]-lysine36 N-dimethyltransferase NSD2: NSD2; [histone H3]-lysine4 N-dimethyltransferase / [histone H3]-lysine27 N-dimethyltransferase: NSD3; [histone H3]-lysine4/36 N-trimethyltransferase SMYD: SMYD3, SMYD1, SMYD2; [histone H3]-lysine79 N-trimethyltransferase: DOT1L; [histone H3]-lysine27 N-trimethyltransferase EZH2: EZH2; [histone H3]-lysine9 N-trimethyltransferase PRDM2: PRDM2; [histone H3]-lysine4 N-trimethyltransferase MLL4: KMT2B; [histone H3]-lysine36 N-dimethyltransferase NSD1: NSD1; [histone H3]-lysine27 N-trimethyltransferase EZH1: EZH1; calmodulin-lysine N-methyltransferase: CAMKMT.
N6,N6,N6-Trimethyl-L-lysine => (3S)-3-Hydroxy-N6,N6,N6-trimethyl-L-lysine. N6,N6,N6-Trimethyl-L-lysine + 2-Oxoglutarate + Oxygen <=> (3S)-3-Hydroxy-N6,N6,N6-trimethyl-L-lysine + Succinate + CO2 (R03451, EC 1.14.11.8). Catalysed by trimethyllysine dioxygenase: TMLHE (121482762).
4-Trimethylammoniobutanal => 4-Trimethylammoniobutanoate. 4-Trimethylammoniobutanal + NAD+ + H2O <=> 4-Trimethylammoniobutanoate + NADH + H+ (R03283, EC 1.2.1.3, 1.2.1.47). Catalysed by aldehyde dehydrogenase (NAD+): ALDH2 (121475533), 121482369, ALDH16A1 (121484865), ALDH1B1 (121495509), ALDH3A2 (121499491); aldehyde dehydrogenase family 9 member A1: ALDH9A1 (121471727); aldehyde dehydrogenase family 7 member A1: ALDH7A1.
4-Trimethylammoniobutanoate => Carnitine. 4-Trimethylammoniobutanoate + 2-Oxoglutarate + Oxygen <=> Carnitine + Succinate + CO2 (R02397, EC 1.14.11.1). Catalysed by gamma-butyrobetaine dioxygenase: BBOX1 (121476468).

The pathway described above: Lysine degradation - Vulpes lagopus (Arctic fox)
KEGG pathway vlg00310
Class: Metabolism > Amino acid metabolism

Modules complete in this genome:
Lysine degradation, lysine => saccharopine => acetoacetyl-CoA (M00032)
